Pathway: Protein export - Hyphomonas neptunium
KEGG pathway hne03060
Organism: Hyphomonas neptunium (Prokaryotes > Bacteria > Alphaproteobacteria > Hyphomonas)
Genes are placed on KEGG's reference pathway by orthology. The organism may not use every step.
Class: Genetic Information Processing > Folding, sorting and degradation

The protein export is the active transport of proteins from the cytoplasm to the exterior of the cell, or to the periplasmic compartment in Gram-negative bacteria. The sec dependent pathway is the general protein export system that transports newly synthesized proteins into or across the cell membrane. The translocation channel is formed from a conserved trimeric membrane protein complex, called the Sec61/SecY complex. The twin-arginine translocation (Tat) pathway is another protein transport system that transports folded proteins in bacteria, archaea, and chloroplasts. Many Tat systems comprise three functionally different membrane proteins, TatA, TatB, and TatC, but TatA and TatE seem to have overlapping functions, with TatA having by far the more important role.

Genes
  secY (HNE_2831): preprotein translocase, SecY subunit [K03076]
  secE (HNE_2001): preprotein translocase, SecE subunit [K03073]
  secG (HNE_1793): preprotein translocase, SecG subunit [K03075]
  secD1 (HNE_1926): protein-export membrane protein SecD [K03072]
  secF (HNE_1925): protein-export membrane protein SecF [K03074]
  secD2 (HNE_2378): protein-export membrane protein SecD [K12257]
  yajC (HNE_1927): preprotein translocase, YajC subunit [K03210]
  HNE_0414: inner membrane protein, 60 kDa [K03217]
  secA (HNE_3176): preprotein translocase, SecA subunit [K03070; EC 7.4.2.8]
  secB (HNE_0006): protein-export protein SecB [K03071]
  ffh (HNE_0036): signal recognition particle protein [K03106; EC 3.6.5.4]
  ftsY (HNE_3526): signal recognition particle-docking protein FtsY [K03110]
  tatA2 (HNE_1934): twin-arginine translocation protein, TatA/E family [K03116]
  tatA1 (HNE_1933): twin-arginine translocation protein TatA [K03117]
  tatC (HNE_1932): Sec-independent protein translocase TatC [K03118]
  lepB (HNE_1842): signal peptidase I [K03100; EC 3.4.21.89]
  lspA1 (HNE_0850): signal peptidase II [K03101; EC 3.4.23.36]
  lspA2 (HNE_1728): signal peptidase II [K03101; EC 3.4.23.36]
